# Glycosaminoglycan biosynthesis - heparan sulfate / heparin - Cyprinus carpio (common carp)
KEGG pathway ccar00534
Organism: Cyprinus carpio (common carp) (Eukaryotes > Animals > Fishes > Cypriniformes)
Genes are placed on KEGG's reference pathway by orthology. The organism may not use every step.
Class: Metabolism > Glycan biosynthesis and metabolism

[Glycosaminoglycan biosynthesis, linkage tetrasaccharide (module M00057, complete in this genome)]
1) [Protein]-L-serine => (Xyl)1 (Ser)1. UDP-D-xylose + [Protein]-L-serine <=> UDP + G00154 (R05925, EC 2.4.2.26). Catalysed by protein xylosyltransferase: 109053841, 109053849, 109062058, 109065557.
2) (Xyl)1 (Ser)1 => (Gal)1 (Xyl)1 (Ser)1. UDP-D-galactose + G00154 <=> UDP + G00155 (R05926, EC 2.4.1.133). Catalysed by xylosylprotein 4-beta-galactosyltransferase: 109095982, 109095987.
3) (Gal)1 (Xyl)1 (Ser)1 => (Gal)2 (Xyl)1 (Ser)1. UDP-D-galactose + G00155 <=> UDP + G00156 (R05927, EC 2.4.1.134). Catalysed by galactosylxylosylprotein 3-beta-galactosyltransferase: b3galt6 (109066899), 109098579.
4) (Gal)2 (Xyl)1 (Ser)1 => (Gal)2 (GlcA)1 (Xyl)1 (Ser)1. UDP-D-glucuronate + G00156 <=> UDP + G00157 (R05928, EC 2.4.1.135). Catalysed by galactosylgalactosylxylosylprotein 3-beta-glucuronosyltransferase 3: 109044808, 109093054, b3gat3 (109093075).

[Glycosaminoglycan biosynthesis, heparan sulfate backbone (module M00059, complete in this genome)]
1) (Gal)2 (GlcA)1 (Xyl)1 (Ser)1 => (Gal)2 (GlcA)1 (GlcNAc)1 (Xyl)1 (Ser)1. UDP-N-acetyl-D-glucosamine + G00157 <=> UDP + G00162 (R05930, EC 2.4.1.223). Catalysed by alpha-1,4-N-acetylglucosaminyltransferase EXTL2: extl2 (109106074); alpha-1,4-N-acetylglucosaminyltransferase EXTL3: 109112811, extl3 (109112812), 109113082.
2) (Gal)2 (GlcA)1 (GlcNAc)1 (Xyl)1 (Ser)1 => (Gal)2 (GlcA)2 (GlcNAc)1 (Xyl)1 (Ser)1. UDP-D-glucuronate + G00162 <=> UDP + G00163 (R05935, EC 2.4.1.225). Catalysed by glucuronyl/N-acetylglucosaminyl transferase EXT1: 109050531, 109056569, 109059721, 109075419, 109075422, 109093562, 109106263, 109109198, 109109965, 109111718; glucuronyl/N-acetylglucosaminyl transferase EXT2: 109072430, ext2 (109074535).
3) (Gal)2 (GlcA)2 (GlcNAc)1 (Xyl)1 (Ser)1 => (Gal)2 (GlcA)2 (GlcNAc)2 (Xyl)1 (Ser)1. UDP-N-acetyl-D-glucosamine + G00163 <=> UDP + G00164 (R05936, EC 2.4.1.224). Catalysed by alpha-1,4-N-acetylglucosaminyltransferase EXTL3: 109112811, extl3, 109113082.

[Further reactions]
* G00164 + UDP-D-glucuronate <=> G00165 + UDP (R10138, EC 2.4.1.225). Catalysed by glucuronyl/N-acetylglucosaminyl transferase EXT1: 109050531, 109056569, 109059721, 109075419, 109075422, 109093562, 109106263, 109109198, 109109965, 109111718; glucuronyl/N-acetylglucosaminyl transferase EXT2: 109072430, ext2.
* G00165 + UDP-N-acetyl-D-glucosamine <=> G13062 + UDP (R10139, EC 2.4.1.224). Catalysed by glucuronyl/N-acetylglucosaminyl transferase EXT1: 109050531, 109056569, 109059721, 109075419, 109075422, 109093562, 109106263, 109109198, 109109965, 109111718; glucuronyl/N-acetylglucosaminyl transferase EXT2: 109072430, ext2.

[Other genes on the map]
* 109058250: heparan sulfate glucosamine 3-O-sulfotransferase 1-like [K01024; EC 2.8.2.23]
* 109077109: heparan sulfate glucosamine 3-O-sulfotransferase 1-like [K01024; EC 2.8.2.23]
* 109102983: heparan sulfate glucosamine 3-O-sulfotransferase 1-like [K01024; EC 2.8.2.23]
* 109104038: heparan sulfate glucosamine 3-O-sulfotransferase 1-like [K01024; EC 2.8.2.23]
* 109109112: heparan sulfate glucosamine 3-O-sulfotransferase 1-like isoform X1 [K01024; EC 2.8.2.23]
* 109110116: heparan sulfate glucosamine 3-O-sulfotransferase 1-like [K01024; EC 2.8.2.23]
* 109110122: heparan sulfate glucosamine 3-O-sulfotransferase 1-like [K01024; EC 2.8.2.23]
* 109050896: D-glucuronyl C5-epimerase-like [K01793; EC 5.1.3.17]
* 109066693: D-glucuronyl C5-epimerase-like [K01793; EC 5.1.3.17]
* 109093126: LOW QUALITY PROTEIN: D-glucuronyl C5-epimerase-like [K01793; EC 5.1.3.17]
* glcea (109109568): D-glucuronyl C5-epimerase-like [K01793; EC 5.1.3.17]
* ndst1b (109056758): heparan sulfate N-deacetylase/N-sulfotransferase NDST1 [K02576; EC 3.5.1.-, 2.8.2.8]
* ndst1a (109085890): heparan sulfate N-deacetylase/N-sulfotransferase NDST1 [K02576; EC 3.5.1.-, 2.8.2.8]
* 109085891: bifunctional heparan sulfate N-deacetylase/N-sulfotransferase 1-like [K02576; EC 3.5.1.-, 2.8.2.8]
* 109105759: LOW QUALITY PROTEIN: bifunctional heparan sulfate N-deacetylase/N-sulfotransferase 1-like [K02576; EC 3.5.1.-, 2.8.2.8]
* 109072881: bifunctional heparan sulfate N-deacetylase/N-sulfotransferase 2-like [K02577; EC 3.5.1.-, 2.8.2.8]
* 109079785: bifunctional heparan sulfate N-deacetylase/N-sulfotransferase 2-like [K02577; EC 3.5.1.-, 2.8.2.8]
* 109066950: bifunctional heparan sulfate N-deacetylase/N-sulfotransferase 4-like [K02579; EC 3.5.1.-, 2.8.2.8]
* ndst3 (109112179): heparan sulfate N-deacetylase/N-sulfotransferase NDST4 [K02579; EC 3.5.1.-, 2.8.2.8]
* 109053513: heparan sulfate glucosamine 3-O-sulfotransferase 2-like [K07808; EC 2.8.2.29]
* 109087956: heparan sulfate glucosamine 3-O-sulfotransferase 2-like [K07808; EC 2.8.2.29]
* 109048433: heparan sulfate glucosamine 3-O-sulfotransferase 3B1-like [K07809; EC 2.8.2.30]
* si:ch211-216b21.2 (109058663): [heparan sulfate]-glucosamine 3-sulfotransferase 3 [K07809; EC 2.8.2.30]
* 109061024: heparan sulfate glucosamine 3-O-sulfotransferase 3B1-like isoform X1 [K07809; EC 2.8.2.30]
* 109067211: [heparan sulfate]-glucosamine 3-sulfotransferase 3 [K07809; EC 2.8.2.30]
* hs3st3l (109084106): [heparan sulfate]-glucosamine 3-sulfotransferase 3 [K07809; EC 2.8.2.30]
* 109090000: [heparan sulfate]-glucosamine 3-sulfotransferase 3 [K07809; EC 2.8.2.30]
* hs3st3b1b (109090372): heparan sulfate glucosamine 3-O-sulfotransferase 3B1-like [K07809; EC 2.8.2.30]
* 109108020: [heparan sulfate]-glucosamine 3-sulfotransferase 3 [K07809; EC 2.8.2.30]
* 109111986: heparan sulfate glucosamine 3-O-sulfotransferase 3B1-like [K07809; EC 2.8.2.30]
* hs6st2 (109102139): heparan sulfate 6-O-sulfotransferase HS6ST2 [K08102; EC 2.8.2.-]
* 109102140: heparan sulfate 6-O-sulfotransferase HS6ST2 [K08102; EC 2.8.2.-]
* hs3st5 (109063441): heparan sulfate glucosamine 3-O-sulfotransferase 5 [K08104; EC 2.8.2.23]

[Modules complete in this genome]
* Glycosaminoglycan biosynthesis, linkage tetrasaccharide (M00057)
* Glycosaminoglycan biosynthesis, heparan sulfate backbone (M00059)
